EMBL GEMs Chryseolinea serpens DSM 24574: Transport
Organism: Chryseolinea serpens DSM 24574
58 reactions and 34 genes.
The model file names no subsystems; reactions are grouped by the subsystem or pathway that their identifiers have in BiGG, VMH, KEGG or MetaCyc, so a group may be only a fragment of its pathway.

1. 2 Phosphoglycolate transport inout via proton symport
   H+ [extracellular space] + 2-Phosphoglycolate [extracellular space] <=> 2-Phosphoglycolate [cytosol] + H+ [cytosol]

2. 5 Methylthio D ribose transport inout via proton symport
   5-Methylthio-D-ribose [extracellular space] + H+ [extracellular space] <=> 5-Methylthio-D-ribose [cytosol] + H+ [cytosol]

3. L arabinitol transport via passive diffusion
   L Arabinitol [extracellular space] <=> L Arabinitol [cytosol]

4. L-arabinose transport via proton symport
   L-Arabinose [extracellular space] + H+ [extracellular space] <=> L-Arabinose [cytosol] + H+ [cytosol]
   Genes: WP_073139231.1

5. Cadminum transport out via antiport
   Cadmium [cytosol] + H+ [extracellular space] + Potassium [extracellular space] => H+ [cytosol] + Potassium [cytosol] + Cadmium [extracellular space]
   Genes: WP_073138240.1

6. Cobalt (Co+2) transport via diffusion (extracellular to cytoplasm)
   Co2+ [cytosol] <=> Co2+ [extracellular space]
   Genes: WP_073132566.1 or WP_073136548.1

7. Copper export via ATPase, EC 3.6.3.4
   ATP [cytosol] + Cu2+ [cytosol] + H2O [cytosol] => ADP [cytosol] + H+ [cytosol] + Phosphate [cytosol] + Cu2+ [extracellular space]
   Genes: WP_073131821.1 or WP_073134404.1

8. Cytidine transport in via proton symport
   Cytidine [extracellular space] + H+ [extracellular space] => Cytidine [cytosol] + H+ [cytosol]
   Genes: WP_073141125.1

9. Diacetyl transport out via proton antiport
   H+ [extracellular space] + Diacetyl [cytosol] => H+ [cytosol] + Diacetyl [extracellular space]

10. D-alanine transport via proton symport
   D-Alanine [extracellular space] + H+ [extracellular space] <=> D-Alanine [cytosol] + H+ [cytosol]
   Genes: WP_073141366.1

11. Dodecanoate transport via proton symport
   Dodecanoate (n-C12:0) [periplasm] + H+ [periplasm] => Dodecanoate (n-C12:0) [cytosol] + H+ [cytosol]
   Genes: WP_084137897.1

12. Dihydroxyacetone transport via facilitated diffusion
   Dihydroxyacetone [extracellular space] <=> Dihydroxyacetone [cytosol]

13. D-serine transport via proton symport
   H+ [extracellular space] + D-Serine [extracellular space] <=> H+ [cytosol] + D-Serine [cytosol]
   Genes: WP_073141366.1

14. Iron (II) transport via ABC system
   ATP [cytosol] + H2O [cytosol] + Fe2+ [extracellular space] => ADP [cytosol] + Fe2+ [cytosol] + H+ [cytosol] + Phosphate [cytosol]
   Genes: WP_073143184.1

15. Iron  III  dicitrate transport via ABC system
   ATP [cytosol] + H2O [cytosol] + 2 Citrate [extracellular space] + Fe3+ [extracellular space] => ADP [cytosol] + 2 Citrate [cytosol] + Fe3+ [cytosol] + H+ [cytosol] + Phosphate [cytosol]
   Genes: WP_073143139.1

16. D-fructose transport via PEP:Pyr PTS
   Phosphoenolpyruvate [cytosol] + D-Fructose [extracellular space] => D-Fructose 1-phosphate [cytosol] + Pyruvate [cytosol]

17. D-fructose transport in via proton symport (periplasm)
   D-Fructose [periplasm] + H+ [periplasm] => D-Fructose [cytosol] + H+ [cytosol]
   Genes: WP_073132809.1

18. Fumarate reversible transport via symport
   Fumarate [extracellular space] + H+ [extracellular space] <=> Fumarate [cytosol] + H+ [cytosol]
   Genes: WP_073131871.1

19. D galactose transport in via proton symport
   D-Galactose [extracellular space] + H+ [extracellular space] => D-Galactose [cytosol] + H+ [cytosol]
   Genes: WP_073135525.1 or WP_073139231.1

20. D-galacturonate transport via proton symport, reversible
   D-Galacturonate [extracellular space] + H+ [extracellular space] <=> D-Galacturonate [cytosol] + H+ [cytosol]
   Genes: WP_073131773.1 or WP_073143545.1 or WP_084138369.1

21. D gluconate transport via proton symport
   H+ [extracellular space] + D Gluconate [extracellular space] => H+ [cytosol] + D Gluconate [cytosol]

22. D-gluconate transport via proton symport, reversible
   D-Gluconate [extracellular space] + H+ [extracellular space] <=> D-Gluconate [cytosol] + H+ [cytosol]
   Genes: WP_073131898.1

23. D-glucuronate transport via proton symport, reversible
   D-Glucuronate [extracellular space] + H+ [extracellular space] <=> D-Glucuronate [cytosol] + H+ [cytosol]
   Genes: WP_073131773.1 or WP_073143545.1 or WP_084138369.1

24. Glucan transport via ATP transporter
   ATP [cytosol] + H2O [cytosol] + Beta-1,3/1,4-glucan (Barley, n=6, Glc beta1->3,4 Glc) [extracellular space] => ADP [cytosol] + H+ [cytosol] + Phosphate [cytosol] + Beta-1,3/1,4-glucan (Barley, n=6, Glc beta1->3,4 Glc) [cytosol]

25. Glucan transport via ATP transporter
   ATP [cytosol] + H2O [cytosol] + Beta-1,3/1,4-glucan (Barley, n=4, Glc beta1->3,4 Glc) [extracellular space] => ADP [cytosol] + H+ [cytosol] + Phosphate [cytosol] + Beta-1,3/1,4-glucan (Barley, n=4, Glc beta1->3,4 Glc) [cytosol]

26. L glutamate transport via proton symport  reversible
   L-Glutamate [extracellular space] + H+ [extracellular space] <=> L-Glutamate [cytosol] + H+ [cytosol]
   Genes: WP_073141410.1

27. Na+/glutamate symport
   L-Glutamate [extracellular space] + Sodium [extracellular space] => L-Glutamate [cytosol] + Sodium [cytosol]
   Genes: WP_073141410.1

28. Glycerol transport via uniport (facilitated diffusion)
   Glycerol [extracellular space] => Glycerol [cytosol]
   Genes: WP_073130839.1

29. Hexadecanoate transport via proton symport
   H+ [periplasm] + Hexadecanoate (n-C16:0) [periplasm] => H+ [cytosol] + Hexadecanoate (n-C16:0) [cytosol]
   Genes: WP_073136840.1

30. L histidine reversible transport via proton symport
   H+ [extracellular space] + L-Histidine [extracellular space] <=> H+ [cytosol] + L-Histidine [cytosol]
   Genes: WP_073139780.1

31. Ydroxyphenylacetate transport in via proton symporter
   H+ [extracellular space] + 4-Hydroxyphenylacetate [extracellular space] <=> H+ [cytosol] + 4-Hydroxyphenylacetate [cytosol]

32. Inositol transport in via proton symport
   H+ [extracellular space] + Myo-Inositol [extracellular space] <=> H+ [cytosol] + Myo-Inositol [cytosol]

33. Potassium ABC transporter, EC 3.6.3.12
   ATP [cytosol] + H2O [cytosol] + Potassium [extracellular space] => ADP [cytosol] + H+ [cytosol] + Potassium [cytosol] + Phosphate [cytosol]
   Genes: WP_073137094.1 and WP_073137096.1 and WP_073137098.1

34. Potassium transport via uniport (facilitated diffusion)
   Potassium [extracellular space] => Potassium [cytosol]
   Genes: WP_073138862.1

35. Lactose transport via PEP:Pyr PTS
   Phosphoenolpyruvate [cytosol] + Lactose [extracellular space] => Pyruvate [cytosol] + Lactose-6-phosphate [cytosol]

36. L malate reversible transport via proton symport
   H+ [extracellular space] + L-Malate [extracellular space] <=> H+ [cytosol] + L-Malate [cytosol]
   Genes: WP_073131871.1

37. Malate transport via diffusion (periplasm to cytosol)
   H+ [periplasm] + L-Malate [periplasm] <=> H+ [cytosol] + L-Malate [cytosol]

38. MALTHPabc
   ATP [cytosol] + H2O [cytosol] + Maltoheptaose [extracellular space] => ADP [cytosol] + H+ [cytosol] + Maltoheptaose [cytosol] + Phosphate [cytosol]

39. Maltohexaose transport via ABC system
   ATP [cytosol] + H2O [cytosol] + Maltohexaose [extracellular space] => ADP [cytosol] + H+ [cytosol] + Maltohexaose [cytosol] + Phosphate [cytosol]

40. Magnesium transport in/out via permease (no H+)
   Magnesium [extracellular space] => Magnesium [cytosol]
   Genes: WP_073132566.1 or WP_073136548.1 or WP_073138552.1

41. Manganese transport in via proton symport
   H+ [extracellular space] + Mn2+ [extracellular space] => H+ [cytosol] + Mn2+ [cytosol]
   Genes: WP_073130354.1

42. Sodium proton antiporter (H:NA is 2)
   Sodium [cytosol] + 2 H+ [extracellular space] => 2 H+ [cytosol] + Sodium [extracellular space]
   Genes: WP_073143450.1

43. Nickel transport via ABC system, EC 3.6.3.24
   ATP [cytosol] + H2O [cytosol] + Nickel [extracellular space] => ADP [cytosol] + H+ [cytosol] + Nickel [cytosol] + Phosphate [cytosol]

44. Octadecenoate transport via proton symport
   H+ [periplasm] + Octadecenoate (n-C18:1) [periplasm] => H+ [cytosol] + Octadecenoate (n-C18:1) [cytosol]

45. Phosphate transport in/out via three Na+ symporter
   3 Sodium [extracellular space] + Phosphate [extracellular space] => 3 Sodium [cytosol] + Phosphate [cytosol]
   Genes: WP_084138552.1

46. Inorganic diphosphatase (sodium translocation)
   H2O [cytosol] + Sodium [cytosol] + Diphosphate [cytosol] => H+ [cytosol] + 2 Phosphate [cytosol] + Sodium [extracellular space]
   Genes: WP_073131183.1

47. Raffinose transport in via proton symport
   H+ [extracellular space] + Raffinose [extracellular space] => H+ [cytosol] + Raffinose [cytosol]

48. SKMt2
   H+ [extracellular space] + Shikimate [extracellular space] <=> H+ [cytosol] + Shikimate [cytosol]
   Genes: WP_073136030.1

49. Sulfur diffusion
   Sulfur [extracellular space] <=> Sulfur [cytosol]
   Genes: none (spontaneous)

50. Thymidine transport in via proton symport
   H+ [extracellular space] + Thymidine [extracellular space] => H+ [cytosol] + Thymidine [cytosol]
   Genes: WP_073141125.1

51. Trehalose transport via PEP:Pyr PTS, EC 2.7.1.69
   Phosphoenolpyruvate [cytosol] + Trehalose [extracellular space] => Pyruvate [cytosol] + Alpha,alpha'-Trehalose 6-phosphate [cytosol]

52. Tetradecanoate transport via proton symport
   H+ [periplasm] + Tetradecanoate (n-C14:0) [periplasm] => H+ [cytosol] + Tetradecanoate (n-C14:0) [cytosol]
   Genes: WP_084137897.1

53. Urate permease
   H+ [extracellular space] + Urate [extracellular space] <=> H+ [cytosol] + Urate [cytosol]

54. Oligo-xylan ABC transport
   ATP [cytosol] + H2O [cytosol] + Xylan (4 backbone units, 1 glcur side chain) [extracellular space] => ADP [cytosol] + H+ [cytosol] + Phosphate [cytosol] + Xylan (4 backbone units, 1 glcur side chain) [cytosol]

55. D-xylose transport in via proton symport
   H+ [extracellular space] + D-Xylose [extracellular space] => H+ [cytosol] + D-Xylose [cytosol]
   Genes: WP_073132809.1 or WP_073139231.1

56. Zinc transport out via antiport
   Zinc [cytosol] + H+ [extracellular space] + Potassium [extracellular space] => H+ [cytosol] + Potassium [cytosol] + Zinc [extracellular space]
   Genes: WP_073138240.1

57. Calcium transport inout via proton antiporter
   Calcium [cytosol] + H+ [extracellular space] <=> H+ [cytosol] + Calcium [extracellular space]
   Genes: WP_073135932.1

58. Citrate transport in via Ca complex
   Calcium [extracellular space] + Citrate [extracellular space] + H+ [extracellular space] => Calcium [cytosol] + Citrate [cytosol] + H+ [cytosol]
   Genes: WP_073129947.1